One subsystem of EMBL GEMs Alkalispirochaeta americana ASpG1, a genome-scale metabolic model of Alkalispirochaeta americana ASpG1: 3 reactions and 3 genes.
The model file names no subsystems; reactions are grouped by the subsystem or pathway that their identifiers have in BiGG, VMH, KEGG or MetaCyc, so a group may be only a fragment of its pathway.

reaction | equation | compartment | EC | gene rule | PMID
ACP1 FMN | FMN + H2O -> Phosphate + Riboflavin | cytosol | 3.1.3.2 | WP_083943975.1 | -
GTP cyclohydrolase II | GTP + 3 H2O -> Formate + 2 H+ + Diphosphate + 2 5 Diamino 6 hydroxy 4 5 phosphoribosylamino pyrimidine | cytosol | - | WP_076488969.1 | -
Diaminohydroxyphosphoribosylaminopyrimidine deaminase | H+ + H2O + 2 5 Diamino 6 hydroxy 4 5 phosphoribosylamino pyrimidine -> 5-Amino-6-(5'-phosphoribosylamino)uracil + Ammonium | cytosol | - | WP_083943884.1 | -

Subsystem: Riboflavin metabolism